Organism: Bacterioplanes sanyensis NV9, genome GCF_002237535.1 (Gammaproteobacteria); 22 of 26 orthologous groups of one pathway present.

- AlaS, Alanyl-tRNA synthetase (COG0013; EC 6.1.1.7): CHH28_RS08835 (WP_094059968.1, 875 aa)
- ArgS, Arginyl-tRNA synthetase (COG0018; EC 6.1.1.19): CHH28_RS05925 (WP_094059445.1, 561 aa)
- AspS, Aspartyl-tRNA synthetase (COG0173; EC 6.1.1.12): CHH28_RS13140 (WP_094060742.1, 591 aa)
- CysS, Cysteinyl-tRNA synthetase (COG0215; EC 6.1.1.16): CHH28_RS15405 (WP_094061148.1, 455 aa)
- GatA, Asp-tRNAAsn/Glu-tRNAGln amidotransferase A subunit or related amidase (COG0154; EC 6.3.5.7): CHH28_RS05035 (WP_094059283.1, 609 aa), CHH28_RS08555 (WP_094059914.1, 484 aa), CHH28_RS12340 (WP_094060593.1, 510 aa)
- GatB, Asp-tRNAAsn/Glu-tRNAGln amidotransferase B subunit (COG0064): CHH28_RS08550 (WP_094059913.1, 487 aa)
- GatC, Asp-tRNAAsn/Glu-tRNAGln amidotransferase C subunit (COG0721): CHH28_RS08560 (WP_094059915.1, 95 aa)
- GlyS, Glycyl-tRNA synthetase beta subunit (COG0751; EC 6.1.1.14): CHH28_RS04470 (WP_094059180.1, 693 aa)
- GlyQ, Glycyl-tRNA synthetase alpha subunit (COG0752; EC 6.1.1.14): CHH28_RS04475 (WP_094059181.1, 326 aa)
- HisS, Histidyl-tRNA synthetase (COG0124; EC 6.1.1.21): CHH28_RS11300 (WP_094060407.1, 426 aa)
- IleS, Isoleucyl-tRNA synthetase (COG0060; EC 6.1.1.5): CHH28_RS09565 (WP_094060100.1, 958 aa)
- LeuS, Leucyl-tRNA synthetase (COG0495; EC 6.1.1.4): CHH28_RS08115 (WP_094062018.1, 864 aa)
- LysU, Lysyl-tRNA synthetase (class II) (COG1190; EC 6.1.1.6): CHH28_RS18880 (WP_094061769.1, 509 aa)
- MetG, Methionyl-tRNA synthetase (COG0143; EC 6.1.1.10): CHH28_RS10400 (WP_094060246.1, 695 aa)
- PheS, Phenylalanyl-tRNA synthetase alpha subunit (COG0016; EC 6.1.1.20): CHH28_RS11905 (WP_094060518.1, 334 aa)
- PheT, Phenylalanyl-tRNA synthetase beta subunit (COG0072; EC 6.1.1.20): CHH28_RS11910 (WP_094060519.1, 791 aa)
- ProS, Prolyl-tRNA synthetase (COG0442; EC 6.1.1.15): CHH28_RS15225 (WP_094061114.1, 580 aa)
- SerS, Seryl-tRNA synthetase (COG0172; EC 6.1.1.11): CHH28_RS14325 (WP_094060951.1, 426 aa)
- TrpS, Tryptophanyl-tRNA synthetase (COG0180; EC 6.1.1.2): CHH28_RS17710 (WP_094061569.1, 341 aa)
- TyrS, Tyrosyl-tRNA synthetase (COG0162; EC 6.1.1.1): CHH28_RS05840 (WP_094059433.1, 430 aa)
- ThrS, Threonyl-tRNA synthetase (COG0441; EC 6.1.1.3): CHH28_RS11885 (WP_094060514.1, 643 aa)
- ValS, Valyl-tRNA synthetase (COG0525; EC 6.1.1.9): CHH28_RS16195 (WP_094061294.1, 984 aa), CHH28_RS16205 (WP_094061296.1, 77 aa)
Not found in this genome: AsnS (COG0017), GRS1 (COG0423), LysS (COG1384), SepRS (COG2024)

Pathway or system: Aminoacyl-tRNA synthetases.
